Urate degradation in Candidatus Thiothrix singaporensis

Class: Purine metabolism. Proteins placed by automatic annotation (unreviewed entries).

Other members. Genes: puuE (HZT40_12690, A0A7L6AT52)
